Pathway: Xylene degradation - Enterococcus dispar
KEGG pathway eds00622
Organism: Enterococcus dispar (Prokaryotes > Bacteria > Bacilli > Enterococcus)
Projected from a reference pathway through KEGG orthologs, so not all of it need apply to this organism.
Class: Metabolism > Xenobiotics biodegradation and metabolism

Reactions
  4-Methylcatechol => 2-Hydroxy-5-methyl-cis,cis-muconic semialdehyde. 4-Methylcatechol + Oxygen <=> 2-Hydroxy-5-methyl-cis,cis-muconic semialdehyde (R05295, EC 1.13.11.2). Catalysed by catechol 2,3-dioxygenase: PML78_05555.
  2-Hydroxy-5-methyl-cis,cis-muconate <=> 2-Oxo-5-methyl-cis-muconate (R05389, EC 5.3.2.6). Catalysed by 4-oxalocrotonate tautomerase: PML78_01860.
  2,3-Dihydroxytoluene => 2-Hydroxy-6-keto-2,4-heptadienoate. 2,3-Dihydroxytoluene + Oxygen <=> 2-Hydroxy-6-keto-2,4-heptadienoate (R04089, EC 1.13.11.2). Catalysed by catechol 2,3-dioxygenase: PML78_05555.
